# Protein homeostasis > protein quality control > Hsp90 chaperone system > Hsp90-co-chaperone (P23)

Organism: Spirodela polyrhiza
Source: MapMan bin assignment (PLAZA 5.0)

Genes assigned to this bin (4):
Spipo6G0054300, Spipo0G0085500, Spipo22G0013100, Spipo29G0007400

Identifier: 19.1.6.2
Parent bin: Protein homeostasis > protein quality control > Hsp90 chaperone system
